Organism: Lysobacter dokdonensis DS-58. Proteins placed by automatic annotation (unreviewed entries).

Sub-pathway: malonyl-CoA from acetyl-CoA
Step 1 of 1: biotin carboxylase (EC 6.3.4.14). Genes: LF41_1599 (A0A0A2WZ47)
  N(6)-biotinyl-L-lysyl-[protein] + hydrogencarbonate + ATP = N(6)-carboxybiotinyl-L-lysyl-[protein] + ADP + phosphate + H(+) [RHEA:13501]
Step 1 of 1: acetyl-CoA carboxytransferase (EC 2.1.3.15). Genes: accD (LF41_2835, A0A0A2WG97), accA (LF41_1238, A0A0A2X668)
  N(6)-carboxybiotinyl-L-lysyl-[protein] + acetyl-CoA = N(6)-biotinyl-L-lysyl-[protein] + malonyl-CoA [RHEA:54728]

Pathway: malonyl-CoA biosynthesis (lipid metabolism) in Lysobacter dokdonensis DS-58.
